EMBL GEMs Marinobacterium rhizophilum DSM 18822: Amino acids and related molecules
Organism: Marinobacterium rhizophilum DSM 18822
6 reactions and 4 genes.
The model file names no subsystems; reactions are grouped by the subsystem or pathway that their identifiers have in BiGG, VMH, KEGG or MetaCyc, so a group may be only a fragment of its pathway.

1. Dihydroxy acid dehydratase  2 3 dihydroxy 3 methylpentanoate
   (R)-2,3-Dihydroxy-3-methylpentanoate -> H2O + R 2 Oxo 3 methylpentanoate  (cytosol)
   Genes: WP_020681172.1

2. Isoleucine dehydrogenase, EC 1.4.1.20, 1.4.1.9
   H2O + L-Isoleucine + NAD+ <-> H+ + NADH + Ammonium + R 2 Oxo 3 methylpentanoate  (cytosol)
   Genes: WP_020681147.1

3. Histidinol phosphate transaminase, EC 2.6.1.9
   L-Glutamate + 3-(Imidazol-4-yl)-2-oxopropyl phosphate -> 2-Oxoglutarate + H+ + L-Histidinol phosphate  (cytosol)
   Genes: WP_020681636.1

4. O succinylhomoserine lyase  methanethiol, EC 4.2.99.9
   O-Succinyl-L-homoserine + Methanethiol -> H+ + L-Methionine + Succinate  (cytosol)

5. L methionine S oxide reductase  H2O2
   Hydrogen peroxide + L-Methionine -> H2O + L Methionine S oxide  (cytosol)
   Genes: WP_026291545.1

6. L methionine S oxide reductase  trdrd, EC 1.8.4.13, 1.8.4.14
   Reduced thioredoxin + L Methionine S oxide -> H2O + L-Methionine + Oxidized thioredoxin  (cytosol)
   Genes: WP_026291545.1